One subsystem of EMBL GEMs Methylomarinum vadi IT 4, a genome-scale metabolic model of Methylomarinum vadi IT 4: 15 reactions and 13 genes.
The model file names no subsystems; reactions are grouped by the subsystem or pathway that their identifiers have in BiGG, VMH, KEGG or MetaCyc, so a group may be only a fragment of its pathway.

reaction | equation | compartment | EC | gene rule | PMID
Homoserine O trans acetylase | Acetyl-CoA + L-Homoserine <=> Coenzyme A + O Acetyl L homoserine | cytosol | 2.3.1.31 | WP_031434620.1 | -
Metb1 | L-Cysteine + O Acetyl L homoserine => Acetate + L-Cystathionine + H+ | cytosol | 2.5.1.48 | - | -
Cystathionine b-lyase | L-Cystathionine + H2O => L-Homocysteine + Ammonium + Pyruvate | cytosol | 4.4.1.8 | WP_031433147.1 | -
Adenosylhomocysteinase | S-Adenosyl-L-homocysteine + H2O <=> Adenosine + L-Homocysteine | cytosol | 3.3.1.1 | WP_031434485.1 or WP_031434523.1 | -
Methionine synthase | 5-Methyltetrahydrofolate + L-Homocysteine => H+ + L-Methionine + 5,6,7,8-Tetrahydrofolate | cytosol | 2.1.1.13 | WP_031433786.1 or WP_036300414.1 | -
Methionine adenosyltransferase | ATP + H2O + L-Methionine => S-Adenosyl-L-methionine + Phosphate + Diphosphate | cytosol | 2.5.1.6 | WP_031432448.1 or WP_031434522.1 | -
Cytosine 5 methyltransferase | S-Adenosyl-L-methionine + Cytosine <=> S-Adenosyl-L-homocysteine + H+ + 5-Methylcytosine | cytosol | 2.1.1.37 | - | -
Methionine g lyase | H2O + L-Methionine => 2-Oxobutanoate + Ammonium + Methanethiol | cytosol | 4.4.1.11 | WP_031433147.1 | -
Methionine oxidation (spontaneous) | Hydrogen peroxide + L-Methionine => H2O + L-Methionine Sulfoxide | cytosol | - | none (spontaneous) | -
L-methionine-S-oxide reductase | L-Methionine Sulfoxide + Reduced thioredoxin => H2O + L-Methionine + Oxidized thioredoxin | cytosol | 1.8.4.14 | (WP_031432571.1 and WP_051906961.1) or (WP_031434299.1 and WP_051906961.1) | -
Methionine oxidation 2 (spontaneous) | Hydrogen peroxide + L-Methionine => H2O + L-methionine-R-sulfoxide | cytosol | - | none (spontaneous) | -
L-methionine-R-sulfoxide reductase | L-methionine-R-sulfoxide + Reduced thioredoxin => H2O + L-Methionine + Oxidized thioredoxin | cytosol | 1.8.4.14 | (WP_031432571.1 and WP_031434683.1) or (WP_031434299.1 and WP_031434683.1) | -
METS | 5-Methyltetrahydrofolate + L-Homocysteine => L-Methionine + 5,6,7,8-Tetrahydrofolate | cytosol | 2.1.1.13 | WP_031433786.1 | -
Homoserine O-succinyltransferase | L-Homoserine + Succinyl-CoA => Coenzyme A + O-Succinyl-L-homoserine | cytosol | 2.3.1.46 | WP_031434645.1 | -
O succinylhomoserine lyase  H2S | Hydrogen sulfide + O-Succinyl-L-homoserine => L-Homocysteine + Succinate | cytosol | 2.5.1.-, 2.5.1.48 | - | -

Genes: WP_031434485.1, WP_031434523.1, WP_031433147.1, WP_031434620.1, WP_031434645.1, WP_031432448.1, WP_031434522.1, WP_031433786.1, WP_036300414.1, WP_031432571.1, WP_051906961.1, WP_031434299.1, WP_031434683.1

Subsystem: Methionine Metabolism